Ribosome 30S subunit in Paralysiella testudinis 26B

Genome GCF_016894345.1 (Betaproteobacteria); 21 of 21 orthologous groups present.

- RpsA, Ribosomal protein S1 (COG0539): JQU52_RS13095 (WP_268866618.1, 589 aa)
- RpsB, Ribosomal protein S2 (COG0052): JQU52_RS04160 (WP_230339884.1, 247 aa)
- RpsC, Ribosomal protein S3 (COG0092): JQU52_RS00855 (WP_230339326.1, 233 aa)
- RpsD, Ribosomal protein S4 or related protein (COG0522): JQU52_RS00760 (WP_230339309.1, 206 aa)
- RpsE, Ribosomal protein S5 (COG0098): JQU52_RS00800 (WP_230339315.1, 172 aa)
- RpsF, Ribosomal protein S6 (COG0360): JQU52_RS08925 (WP_230338159.1, 126 aa)
- RpsG, Ribosomal protein S7 (COG0049): JQU52_RS04030 (WP_230339861.1, 156 aa)
- RpsH, Ribosomal protein S8 (COG0096): JQU52_RS00815 (WP_230339318.1, 130 aa)
- RpsI, Ribosomal protein S9 (COG0103): JQU52_RS04980 (WP_230340033.1, 130 aa)
- RpsJ, Ribosomal protein S10 (COG0051): JQU52_RS04045 (WP_230339863.1, 103 aa)
- RpsK, Ribosomal protein S11 (COG0100): JQU52_RS00765 (WP_230339310.1, 130 aa)
- RpsL, Ribosomal protein S12 (COG0048): JQU52_RS04025 (WP_230339860.1, 123 aa)
- RpsM, Ribosomal protein S13 (COG0099): JQU52_RS00770 (WP_230339311.1, 120 aa)
- RpsN, Ribosomal protein S14 (COG0199): JQU52_RS00820 (WP_230339319.1, 101 aa)
- RpsO, Ribosomal protein S15P/S13E (COG0184): JQU52_RS09115 (WP_230338190.1, 89 aa)
- RpsP, Ribosomal protein S16 (COG0228): JQU52_RS07480 (WP_230340483.1, 82 aa)
- RpsQ, Ribosomal protein S17 (COG0186): JQU52_RS00840 (WP_230339323.1, 87 aa)
- RpsR, Ribosomal protein S18 (COG0238): JQU52_RS08935 (WP_230338161.1, 76 aa)
- RpsS, Ribosomal protein S19 (COG0185): JQU52_RS00865 (WP_003707141.1, 92 aa)
- RpsT, Ribosomal protein S20 (COG0268): JQU52_RS11660 (WP_230338652.1, 87 aa)
- RpsU, Ribosomal protein S21 (COG0828): JQU52_RS08350 (WP_230338055.1, 70 aa)
